Pathway: Citrate cycle (TCA cycle) - Formicincola oecophyllae
KEGG pathway swf00020
Organism: Formicincola oecophyllae (Prokaryotes > Bacteria > Alphaproteobacteria > Formicincola)
Genes are placed on KEGG's reference pathway by orthology. The organism may not use every step.
Class: Metabolism > Carbohydrate metabolism

The citrate cycle (TCA cycle, Krebs cycle) is an important aerobic pathway for the final steps of the oxidation of carbohydrates and fatty acids. The cycle starts with acetyl-CoA, the activated form of acetate, derived from glycolysis and pyruvate oxidation for carbohydrates and from beta oxidation of fatty acids. The two-carbon acetyl group in acetyl-CoA is transferred to the four-carbon compound of oxaloacetate to form the six-carbon compound of citrate. In a series of reactions two carbons in citrate are oxidized to CO2 and the reaction pathway supplies NADH for use in the oxidative phosphorylation and other metabolic processes. The pathway also supplies important precursor metabolites including 2-oxoglutarate. At the end of the cycle the remaining four-carbon part is transformed back to oxaloacetate. According to the genome sequence data, many organisms seem to lack genes for the full cycle, but contain genes for specific segments.

[Citrate cycle, first carbon oxidation, oxaloacetate => 2-oxoglutarate (module M00010, complete in this genome)]
(1) Oxaloacetate + Acetyl-CoA <=> Citrate. Citrate + CoA <=> Acetyl-CoA + H2O + Oxaloacetate (R00351, EC 2.3.3.1). Catalysed by citrate synthase: E3E12_03330.
(2) Citrate <=> Isocitrate. Citrate <=> cis-Aconitate + H2O (R01325, EC 4.2.1.3). Catalysed by aconitate hydratase A / 2-methylisocitrate dehydratase: acnA (E3E12_03335). Then: Isocitrate <=> cis-Aconitate + H2O (R01900, EC 4.2.1.3). Catalysed by aconitate hydratase A / 2-methylisocitrate dehydratase: acnA. Alternatively: Citrate <=> Isocitrate (R01324, EC 4.2.1.3). Catalysed by aconitate hydratase A / 2-methylisocitrate dehydratase: acnA.
(3) Isocitrate <=> 2-Oxoglutarate. Isocitrate + NAD+ <=> 2-Oxoglutarate + CO2 + NADH + H+ (R00709, EC 1.1.1.41). Catalysed by isocitrate dehydrogenase (NAD+): E3E12_03325.

[Pyruvate oxidation, pyruvate => acetyl-CoA (module M00307, complete in this genome)]
(1) Pyruvate + Thiamin diphosphate => 2-(alpha-Hydroxyethyl)thiamine diphosphate. Pyruvate + Thiamin diphosphate <=> 2-(alpha-Hydroxyethyl)thiamine diphosphate + CO2 (R00014, EC 1.2.4.1). Catalysed by pyruvate dehydrogenase E1 component subunit alpha: pdhA (E3E12_07165); pyruvate dehydrogenase E1 component subunit beta: E3E12_07170.
(2) 2-(alpha-Hydroxyethyl)thiamine diphosphate + Enzyme N6-(lipoyl)lysine <=> [Dihydrolipoyllysine-residue acetyltransferase] S-acetyldihydrolipoyllysine + Thiamin diphosphate (R03270, EC 1.2.4.1). Catalysed by pyruvate dehydrogenase E1 component subunit alpha: pdhA; pyruvate dehydrogenase E1 component subunit beta: E3E12_07170.
(3) [Dihydrolipoyllysine-residue acetyltransferase] S-acetyldihydrolipoyllysine <=> Acetyl-CoA + Enzyme N6-(dihydrolipoyl)lysine. Acetyl-CoA + Enzyme N6-(dihydrolipoyl)lysine <=> CoA + [Dihydrolipoyllysine-residue acetyltransferase] S-acetyldihydrolipoyllysine (R02569, EC 2.3.1.12). Catalysed by pyruvate dehydrogenase E2 component (dihydrolipoyllysine-residue acetyltransferase): E3E12_07175.
Alternative to steps 1-3: Pyruvate => Acetyl-CoA. Pyruvate + CoA + NAD+ <=> Acetyl-CoA + CO2 + NADH + H+ (R00209, EC 1.2.1.104). Catalysed by pyruvate dehydrogenase E1 component subunit alpha: pdhA; pyruvate dehydrogenase E1 component subunit beta: E3E12_07170; dihydrolipoyl dehydrogenase: lpdA (E3E12_07180); pyruvate dehydrogenase E2 component (dihydrolipoyllysine-residue acetyltransferase): E3E12_07175.
(4) Enzyme N6-(dihydrolipoyl)lysine <=> Enzyme N6-(lipoyl)lysine. Enzyme N6-(dihydrolipoyl)lysine + NAD+ <=> Enzyme N6-(lipoyl)lysine + NADH + H+ (R07618, EC 1.8.1.4). Catalysed by dihydrolipoyl dehydrogenase: lpdA.

[Citrate cycle (TCA cycle, Krebs cycle) (module M00009, partly present)]
(1) Acetyl-CoA + Oxaloacetate <=> Citrate. Reaction R00351 (E3E12_03330), as in step 1 of module M00010.
(2) Citrate <=> Isocitrate. Reaction R01325 (acnA), as in step 2 of module M00010. Then: Reaction R01900 (acnA), as in step 2 of module M00010. Alternatively: Reaction R01324 (acnA), as in step 2 of module M00010.
(3) Isocitrate <=> 2-Oxoglutarate. Reaction R00709 (E3E12_03325), as in step 3 of module M00010.
(4) 2-Oxoglutarate + Enzyme N6-(lipoyl)lysine => [Dihydrolipoyllysine-residue succinyltransferase] S-succinyldihydrolipoyllysine. 2-Oxoglutarate + Thiamin diphosphate <=> 3-Carboxy-1-hydroxypropyl-ThPP + CO2 (R00621, EC 1.2.4.2). Catalysed by 2-oxoglutarate dehydrogenase E1 component: E3E12_02885. Then: 3-Carboxy-1-hydroxypropyl-ThPP + Enzyme N6-(lipoyl)lysine <=> [Dihydrolipoyllysine-residue succinyltransferase] S-succinyldihydrolipoyllysine + Thiamin diphosphate (R03316, EC 1.2.4.2). Catalysed by 2-oxoglutarate dehydrogenase E1 component: E3E12_02885. Alternatively: 2-Oxoglutarate + Enzyme N6-(lipoyl)lysine <=> [Dihydrolipoyllysine-residue succinyltransferase] S-succinyldihydrolipoyllysine + CO2 (R01700, EC 1.2.4.2). Catalysed by 2-oxoglutarate dehydrogenase E1 component: E3E12_02885.
(5) [Dihydrolipoyllysine-residue succinyltransferase] S-succinyldihydrolipoyllysine <=> Succinyl-CoA + Enzyme N6-(dihydrolipoyl)lysine. Succinyl-CoA + Enzyme N6-(dihydrolipoyl)lysine <=> CoA + [Dihydrolipoyllysine-residue succinyltransferase] S-succinyldihydrolipoyllysine (R02570, EC 2.3.1.61). Catalysed by 2-oxoglutarate dehydrogenase E2 component (dihydrolipoamide succinyltransferase): odhB (E3E12_03995).
(6) Enzyme N6-(dihydrolipoyl)lysine <=> Enzyme N6-(lipoyl)lysine. Reaction R07618 (lpdA), as in step 4 of module M00307.
(7) Succinyl-CoA <=> Succinate. Reaction R00405 or R00432 or R00727 or R10343. No gene is listed for this step.
(8) Succinate <=> Fumarate. Reaction R02164. No gene is listed for this step.
(9) Fumarate <=> (S)-Malate. (S)-Malate <=> Fumarate + H2O (R01082, EC 4.2.1.2). Catalysed by fumarate hydratase, class II: E3E12_05605.
(10) (S)-Malate => Oxaloacetate. Reaction R00342 or R00361. No gene is listed for this step.

[Compounds on the reference map, across all species]
Pyruvate; Acetyl-CoA; 2-Oxoglutarate; Oxaloacetate; Succinate; Thiamin diphosphate; Phosphoenolpyruvate; Succinyl-CoA; Fumarate; (S)-Malate; Citrate; Isocitrate; cis-Aconitate; 2-(alpha-Hydroxyethyl)thiamine diphosphate; Oxalosuccinate; 3-Carboxy-1-hydroxypropyl-ThPP; Enzyme N6-(lipoyl)lysine; Enzyme N6-(dihydrolipoyl)lysine; [Dihydrolipoyllysine-residue succinyltransferase] S-succinyldihydrolipoyllysine; [Dihydrolipoyllysine-residue acetyltransferase] S-acetyldihydrolipoyllysine

[Modules complete in this genome]
Citrate cycle, first carbon oxidation, oxaloacetate => 2-oxoglutarate (M00010)
Pyruvate oxidation, pyruvate => acetyl-CoA (M00307)

[Related pathways]
Glycolysis / Gluconeogenesis; Fatty acid biosynthesis; Oxidative phosphorylation; Arginine biosynthesis; Alanine, aspartate and glutamate metabolism; Valine, leucine and isoleucine degradation; Tyrosine metabolism; D-Amino acid metabolism; Glyoxylate and dicarboxylate metabolism
